Organism: Chelonobacter oris. Proteins placed by automatic annotation (unreviewed entries).

Sub-pathway: malonyl-CoA from acetyl-CoA
Step 1 of 1: biotin carboxylase (EC 6.3.4.14). Genes: OA57_01335 (A0A0A3APV9)
  N(6)-biotinyl-L-lysyl-[protein] + hydrogencarbonate + ATP = N(6)-carboxybiotinyl-L-lysyl-[protein] + ADP + phosphate + H(+) [RHEA:13501]
Step 1 of 1: acetyl-CoA carboxytransferase (EC 2.1.3.15). Genes: accD (OA57_02985, A0A0A3ATZ9), accA (OA57_01510, A0A0A3BBM8)
  N(6)-carboxybiotinyl-L-lysyl-[protein] + acetyl-CoA = N(6)-biotinyl-L-lysyl-[protein] + malonyl-CoA [RHEA:54728]

Pathway: malonyl-CoA biosynthesis (lipid metabolism) in Chelonobacter oris.
